One subsystem of EMBL GEMs Nitritalea halalkaliphila LW7, a genome-scale metabolic model of Nitritalea halalkaliphila LW7: 3 reactions.
The model file names no subsystems; reactions are grouped by the subsystem or pathway that their identifiers have in BiGG, VMH, KEGG or MetaCyc, so a group may be only a fragment of its pathway.

1. Palmitoyl CoA desaturase  n C160CoA   n C161CoA, EC 1.14.19.1
   H+ + NADPH + O2 + Palmitoyl-CoA (n-C16:0CoA) => 2 H2O + Hexadecenoyl-CoA (n-C16:1CoA) + NADP+  (cytosol)

2. Stearoyl CoA desaturase  n C180CoA   n C181CoA, EC 1.14.19.1
   H+ + NADPH + O2 + Stearoyl-CoA (n-C18:0CoA) => 2 H2O + NADP+ + Octadecenoyl-CoA (n-C18:1CoA)  (cytosol)

3. FAO11
   ATP + 8 CoA + 6 FAD + 7 H2O + Hexadecenoate (n-C16:1) + 7 NAD+ => 8 Acetyl-CoA + AMP + 6 FADH2 + 7 H+ + 7 NADH + Diphosphate  (cytosol)

Subsystem: Fatty Acid Metabolism